EMBL GEMs Methylovulum miyakonense HT12: Phosphate and sulfur
Organism: Methylovulum miyakonense HT12
8 reactions and 2 genes.
The model file names no subsystems; reactions are grouped by the subsystem or pathway that their identifiers have in BiGG, VMH, KEGG or MetaCyc, so a group may be only a fragment of its pathway.

1. FMN dependent monooxygenase  ethanesulfonate (FDMO1)
   O2 + Ethanesulfonate + Flavin mononucleotide reduced -> Acetaldehyde + FMN + H+ + H2O + Sulfite  (cytosol)
   Genes: WP_019868565.1

2. Sulfite reductase  NADPH2 (SULR_1), EC 1.8.1.2
   4 H+ + 3 Nicotinamide adenine dinucleotide phosphate - reduced + Sulfite -> 3 H2O + Hydrogen sulfide + 3 Nicotinamide adenine dinucleotide phosphate  (cytosol)
   Genes: WP_019864342.1

3. FmnRD dependent monooxygenase  methanesulfonate (FDMO_1)
   Methanesulfonate + O2 + Flavin mononucleotide reduced -> Formaldehyde + FMN + H+ + H2O + Sulfite  (cytosol)
   Genes: WP_019868565.1

4. FMN dependent monooxygenase  butanesulfonate (FDMO2_1)
   O2 + Butanesulfonate + Flavin mononucleotide reduced -> Butanal + FMN + H+ + H2O + Sulfite  (cytosol)
   Genes: WP_019868565.1

5. FMN dependent monooxygenase  hexanesulfonate (FDMO3_1)
   O2 + Flavin mononucleotide reduced + Hexanesulfonate -> FMN + H+ + H2O + Sulfite + Hexanal  (cytosol)
   Genes: WP_019868565.1

6. FMN dependent monooxygenase  taurine (FDMO4_1)
   O2 + Taurine + Flavin mononucleotide reduced -> FMN + H+ + H2O + Sulfite + Aminoacetaldehyde  (cytosol)
   Genes: WP_019868565.1

7. FMN dependent monooxygenase  sulfoacetate (FDMO5_1)
   O2 + Flavin mononucleotide reduced + Sulfoacetate -> FMN + Glyoxylate + H+ + H2O + Sulfite  (cytosol)
   Genes: WP_019868565.1

8. FMN dependent monooxygenase  isethionate (FDMO6_1)
   O2 + Flavin mononucleotide reduced + Isethionate -> FMN + Glycolaldehyde + H+ + H2O + Sulfite  (cytosol)
   Genes: WP_019868565.1

Genes: WP_019868565.1, WP_019864342.1